Organism: Vineibacter terrae. Proteins placed by automatic annotation (unreviewed entries).

Sub-pathway: UDP-N-acetyl-alpha-D-glucosamine from N-acetyl-alpha-D-glucosamine 1-phosphate
Step 1 of 1: UDP-N-acetylglucosamine diphosphorylase (EC 2.7.7.23); glucosamine-1-phosphate N-acetyltransferase (EC 2.3.1.157). Genes: glmU (FHP25_19915, A0A5C8PIN1)
  N-acetyl-alpha-D-glucosamine 1-phosphate + UTP + H(+) = UDP-N-acetyl-alpha-D-glucosamine + diphosphate [RHEA:13509]
  alpha-D-glucosamine 1-phosphate + acetyl-CoA = N-acetyl-alpha-D-glucosamine 1-phosphate + CoA + H(+) [RHEA:13725]

Pathway: UDP-N-acetyl-alpha-D-glucosamine biosynthesis (nucleotide-sugar biosynthesis) in Vineibacter terrae.
